Murein Biosynthesis in Lactobacillus gallinarum HFD4
Subsystem of EMBL GEMs Lactobacillus gallinarum HFD4, a genome-scale metabolic model of Lactobacillus gallinarum HFD4. It holds 3 reactions and 3 genes.
The model file names no subsystems; reactions are grouped by the subsystem or pathway that their identifiers have in BiGG, VMH, KEGG or MetaCyc, so a group may be only a fragment of its pathway.

1. Murein polymerizing transglycosylase (MPTG)
   2 Undecaprenyl-diphospho-N-acetylmuramoyl-(N-acetylglucosamine)-L-ala-D-glu-meso-2,6-diaminopimeloyl-D-ala-D-ala [cytosol] -> 2 H+ [cytosol] + 2 Undecaprenyl diphosphate [cytosol] + Two linked disacharide pentapeptide murein units (uncrosslinked, middle of chain) [periplasm]
   Genes: WP_060471913.1 or WP_060472568.1

2. Murein D,D-carboxypeptidase (murein5p5p) (periplasm) (MDDCP3pp), EC 3.4.16.4
   H2O + Two linked disacharide pentapeptide murein units (uncrosslinked, middle of chain) -> D-Alanine + Two linked disacharide pentapeptide and tetrapeptide murein units (uncrosslinked, middle of chain)  (periplasm)
   Genes: WP_060471023.1

3. Murein D,D-carboxypeptidase (murein5p4p) (periplasm) (MDDCP4pp), EC 3.4.16.4
   H2O + Two linked disacharide pentapeptide and tetrapeptide murein units (uncrosslinked, middle of chain) -> D-Alanine + Two linked disacharide tetrapeptide murein units (uncrosslinked, middle of chain)  (periplasm)
   Genes: WP_060471023.1

Genes: WP_060471023.1, WP_060471913.1, WP_060472568.1